Gluconeogenesis in Bifidobacterium stellenboschense

Class: Carbohydrate biosynthesis. Proteins placed by automatic annotation (unreviewed entries).

Member: glucose-6-phosphate isomerase (EC 5.3.1.9). Genes: pgi (BSTEL_2122, A0A087DCP9)
  alpha-D-glucose 6-phosphate = beta-D-fructose 6-phosphate [RHEA:11816]
Member: triose-phosphate isomerase (EC 5.3.1.1). Genes: tpiA (BSTEL_0908, A0A087E085)
  D-glyceraldehyde 3-phosphate = dihydroxyacetone phosphate [RHEA:18585]
